Phosphatidylinositol 4,5-bisphosphate 3-kinase

Organism: Bos taurus

Reactions catalysed
PIP2 => IP3

Reactions it takes part in
Phosphatidylinositol 4,5-bisphosphate 3-kinase + Insulin receptor substrate 1 with Phosphorylation + Insulin receptor substrate 2 with Phosphorylation => Phosphatidylinositol 4,5-bisphosphate 3-kinase complex

Subunits
PIK3R6 protein (PIK3R6, UniProt F1N418)
Phosphatidylinositol 4,5-bisphosphate 3-kinase catalytic subunit alpha isoform (PIK3CA, UniProt P32871), EC 2.7.1.153, 2.7.11.1. Phosphoinositide-3-kinase (PI3K) that phosphorylates PtdIns (Phosphatidylinositol), PtdIns4P (Phosphatidylinositol 4-phosphate) and PtdIns(4,5)P2 (Phosphatidylinositol 4,5-bisphosphate) to generate phosphatidylinositol 3,4,5-trisphosphate (PIP3). PIP3 plays a key role by recruiting PH domain-containing proteins to the membrane, including AKT1 and PDPK1, activating signaling cascades involved in cell growth, survival, proliferation, motility and morphology. Participates in cellular signaling in response to various growth factors. Involved in the activation of AKT1 upon stimulation by receptor tyrosine kinases ligands such as EGF, insulin, IGF1, VEGFA and PDGF. Involved in signaling via insulin-receptor substrate (IRS) proteins. Essential in endothelial cell migration during vascular development through VEGFA signaling, possibly by regulating RhoA activity. Required for lymphatic vasculature development, possibly by binding to RAS and by activation by EGF and FGF2, but not by PDGF. Regulates invadopodia formation through the PDPK1-AKT1 pathway. Participates in cardiomyogenesis in embryonic stem cells through a AKT1 pathway. Participates in vasculogenesis in embryonic stem cells through PDK1 and protein kinase C pathway (By similarity). Also has serine-protein kinase activity: phosphorylates PIK3R1 (p85alpha regulatory subunit), EIF4EBP1 and HRAS. Plays a role in the positive regulation of phagocytosis and pinocytosis (By similarity).